DUMP biosynthesis in Tepidimonas taiwanensis

Class: Pyrimidine metabolism. Proteins placed by automatic annotation (unreviewed entries).

Sub-pathway: dUMP from dCTP (dUTP route)
Step 1 of 2: dCTP deaminase (EC 3.5.4.13). Genes: dcd (Ttaiw_00752, A0A554XBN9)
  dCTP + H2O + H(+) = dUTP + NH4(+) [RHEA:22680]
Step 2 of 2: dUTP diphosphatase (EC 3.6.1.23). Genes: dut_1 (Ttaiw_00356, A0A554XD78)
  dUTP + H2O = dUMP + diphosphate + H(+) [RHEA:10248]
